# Vesicle trafficking > Golgi-ER retrograde trafficking > vesicle tethering > COG tethering complex > component COG1

Organism: Citrus clementina
Source: MapMan bin assignment (PLAZA 5.0)

Genes assigned to this bin (1):
- LOC18050606 (conserved oligomeric Golgi complex subunit 1)

Identifier: 22.2.3.1.1
Parent bin: Vesicle trafficking > Golgi-ER retrograde trafficking > vesicle tethering > COG tethering complex
